A KEGG organism pathway
Organism: Halomonas campaniensis (Prokaryotes > Bacteria > other Gammaproteobacteria > Halomonas)
The steps and any description are KEGG's general ones. This genome's genes are matched to them by orthology.

[Reactions]
Phosphonoacetaldehyde => Acetaldehyde. Phosphonoacetaldehyde + H2O <=> Acetaldehyde + Orthophosphate (R00747, EC 3.11.1.1). Catalysed by phosphonoacetaldehyde hydrolase: FF32_04000.
2-Aminoethylphosphonate => Phosphonoacetaldehyde. 2-Aminoethylphosphonate + Pyruvate <=> Phosphonoacetaldehyde + L-Alanine (R04152, EC 2.6.1.37). Catalysed by 2-aminoethylphosphonate-pyruvate transaminase: FF32_04005.

The pathway described above: Phosphonate and phosphinate metabolism - Halomonas campaniensis
KEGG pathway hcs00440
Class: Metabolism > Metabolism of other amino acids
